# Entpd6
Organism: Mus musculus (translated from human by orthology)
Identifier: Q3U0P5
Protein name: Ectonucleoside triphosphate diphosphohydrolase 6

Regulation collected from pathway and interaction resources:
Binding partners, no direction known: Atxn1 [HPRD, SPIKE; PMID 16713569]